Organism: Arabis nemorensis. Proteins placed by automatic annotation (unreviewed entries).

Member: L-gulonolactone oxidase (EC 1.1.3.8). Genes: ANE_LOCUS13985 (A0A565BPG6), ANE_LOCUS13987 (A0A565BPH3), ANE_LOCUS24578 (A0A565CKQ2), ANE_LOCUS26650 (A0A565CS11)
  L-gulono-1,4-lactone + O2 = L-ascorbate + H2O2 + H(+) [RHEA:32363]
Other members. Genes: ANE_LOCUS13981 (A0A565BPI4), ANE_LOCUS14934 (A0A565BT42)

Pathway: L-ascorbate biosynthesis (cofactor biosynthesis) in Arabis nemorensis.
